Organism: Aegilops tauschii subsp. strangulata. Proteins placed by automatic annotation (unreviewed entries).

Member: alpha-1,3-mannosyl-glycoprotein 2-beta-N-acetylglucosaminyltransferase (EC 2.4.1.101). Genes: AET3Gv21113500 (A0A453GM33), LOC109735716 (A0A453GM38), AET6Gv21017200 (A0A453Q886)
  N(4)-(alpha-D-Man-(1->3)-[alpha-D-Man-(1->3)-[alpha-D-Man-(1->6)]-alpha-D-Man-(1->6)]-beta-D-Man-(1->4)-beta-D-GlcNAc-(1->4)-beta-D-GlcNAc)-L-asparaginyl-[protein] (N-glucan mannose isomer 5A1,2) + UDP-N-acetyl-alpha-D-glucosamine = N(4)-{beta-D-GlcNAc-(1->2)-alpha-D-Man-(1->3)-[alpha-D-Man-(1->3)-[alpha-D-Man-(1->6)]-alpha-D-Man-(1->6)]-beta-D-Man-(1->4)-beta-D-GlcNAc-(1->4)-beta-D-GlcNAc}-L-asparaginyl-[protein] + UDP + H(+) [RHEA:11456]
Member: alpha-1,6-mannosyl-glycoprotein 2-beta-N-acetylglucosaminyltransferase (EC 2.4.1.143). Genes: LOC109779500 (A0A453PX35)
  an N(4)-{beta-D-GlcNAc-(1->2)-alpha-D-Man-(1->3)-[alpha-D-Man-(1->6)]-beta-D-Man-(1->4)-beta-D-GlcNAc-(1->4)-beta-D-GlcNAc}-L-asparaginyl-[protein] + UDP-N-acetyl-alpha-D-glucosamine = N(4)-{beta-D-GlcNAc-(1->2)-alpha-D-Man-(1->3)-[beta-D-GlcNAc-(1->2)-alpha-D-Man-(1->6)]-beta-D-Man-(1->4)-beta-D-GlcNAc-(1->4)-beta-D-GlcNAc}-L-asparaginyl-[protein] + UDP + H(+) [RHEA:12941]
Member: UDP-N-acetylglucosamine--dolichyl-phosphate N-acetylglucosaminephosphotransferase (EC 2.7.8.15). Genes: LOC109758837 (A0A453AT28)
  a di-trans,poly-cis-dolichyl phosphate + UDP-N-acetyl-alpha-D-glucosamine = an N-acetyl-alpha-D-glucosaminyl-diphospho-di-trans,poly-cis-dolichol + UMP [RHEA:13289]
Member: dolichyl-phosphate beta-D-mannosyltransferase (EC 2.4.1.83). Genes: LOC109778138 (A0A453LE80), AET5Gv21120700 (A0A453MAR3)
  a di-trans,poly-cis-dolichyl phosphate + GDP-alpha-D-mannose = a di-trans,poly-cis-dolichyl beta-D-mannosyl phosphate + GDP [RHEA:21184]
Member: dolichyl-diphosphooligosaccharide--protein glycotransferase (EC 2.4.99.18). Genes: AET1Gv20816100 (A0A452ZKI3), AET2Gv21221800 (A0A453DFJ2), LOC109758378 (A0A453FEJ9), AET3Gv20655500 (A0A453FEK4)
  a di-trans,poly-cis-dolichyl diphosphooligosaccharide + L-asparaginyl-[protein] = N(4)-(oligosaccharide-(1->4)-N-acetyl-beta-D-glucosaminyl-(1->4)-N-acetyl-beta-D-glucosaminyl)-L-asparaginyl-[protein] + a di-trans,poly-cis-dolichyl diphosphate + H(+) [RHEA:22980]
Member: GDP-Man:Man1GlcNAc2-PP-dolichol alpha-1,3-mannosyltransferase (EC 2.4.1.132); GDP-Man:Man2GlcNAc2-PP-dolichol alpha-1,6-mannosyltransferase (EC 2.4.1.257). Genes: LOC109741247 (A0A453CWX3), AET2Gv20996300 (A0A453CWX6)
  a beta-D-Man-(1->4)-beta-D-GlcNAc-(1->4)-alpha-D-GlcNAc-diphospho-di-trans,poly-cis-dolichol + GDP-alpha-D-mannose = an alpha-D-Man-(1->3)-beta-D-Man-(1->4)-beta-D-GlcNAc-(1->4)-alpha-D-GlcNAc-diphospho-di-trans,poly-cis-dolichol + GDP + H(+) [RHEA:29515]
  an alpha-D-Man-(1->3)-beta-D-Man-(1->4)-beta-D-GlcNAc-(1->4)-alpha-D-GlcNAc-diphospho-di-trans,poly-cis-dolichol + GDP-alpha-D-mannose = an alpha-D-Man-(1->3)-[alpha-D-Man-(1->6)]-beta-D-Man-(1->4)-beta-D-GlcNAc-(1->4)-alpha-D-GlcNAc-diphospho-di-trans,poly-cis-dolichol + GDP + H(+) [RHEA:29519]
Member: GDP-Man:Man2GlcNAc2-PP-dolichol alpha-1,6-mannosyltransferase (EC 2.4.1.257); GDP-Man:Man1GlcNAc2-PP-dolichol alpha-1,3-mannosyltransferase (EC 2.4.1.132). Genes: LOC109741247 (A0A453CWX1), AET2Gv20996300 (A0A453CX19)
  an alpha-D-Man-(1->3)-beta-D-Man-(1->4)-beta-D-GlcNAc-(1->4)-alpha-D-GlcNAc-diphospho-di-trans,poly-cis-dolichol + GDP-alpha-D-mannose = an alpha-D-Man-(1->3)-[alpha-D-Man-(1->6)]-beta-D-Man-(1->4)-beta-D-GlcNAc-(1->4)-alpha-D-GlcNAc-diphospho-di-trans,poly-cis-dolichol + GDP + H(+) [RHEA:29519]
  a beta-D-Man-(1->4)-beta-D-GlcNAc-(1->4)-alpha-D-GlcNAc-diphospho-di-trans,poly-cis-dolichol + GDP-alpha-D-mannose = an alpha-D-Man-(1->3)-beta-D-Man-(1->4)-beta-D-GlcNAc-(1->4)-alpha-D-GlcNAc-diphospho-di-trans,poly-cis-dolichol + GDP + H(+) [RHEA:29515]
Member: GDP-Man:Man3GlcNAc2-PP-dolichol alpha-1,2-mannosyltransferase (EC 2.4.1.131). Genes: LOC109757324 (A0A453JV23)
  an alpha-D-Man-(1->3)-[alpha-D-Man-(1->6)]-beta-D-Man-(1->4)-beta-D-GlcNAc-(1->4)-alpha-D-GlcNAc-diphospho-di-trans,poly-cis-dolichol + 2 GDP-alpha-D-mannose = an alpha-D-Man-(1->2)-alpha-D-Man-(1->2)-alpha-D-Man-(1->3)-[alpha-D-Man-(1->6)]-beta-D-Man-(1->4)-beta-D-GlcNAc-(1->4)-alpha-D-GlcNAc-diphospho-di-trans,poly-cis-dolichol + 2 GDP + 2 H(+) [RHEA:29523]
Member: dolichyl-P-Man:Man7GlcNAc2-PP-dolichol alpha-1,6-mannosyltransferase (EC 2.4.1.260). Genes: LOC109740842 (A0A453CKA2), AET2Gv20875000 (A0A453CKF2)
  an alpha-D-Man-(1->2)-alpha-D-Man-(1->2)-alpha-D-Man-(1->3)-[alpha-D-Man-(1->2)-alpha-D-Man-(1->3)-alpha-D-Man-(1->6)]-beta-D-Man-(1->4)-beta-D-GlcNAc-(1->4)-alpha-D-GlcNAc-diphospho-di-trans,poly-cis-dolichol + a di-trans,poly-cis-dolichyl beta-D-mannosyl phosphate = an alpha-D-Man-(1->2)-alpha-D-Man-(1->2)-alpha-D-Man-(1->3)-[alpha-D-Man-(1->2)-alpha-D-Man-(1->3)-[alpha-D-Man-(1->6)]-alpha-D-Man-(1->6)]-beta-D-Man-(1->4)-beta-D-GlcNAc-(1->4)-alpha-D-GlcNAc-diphospho-di-trans,poly-cis-dolichol + a di-trans,poly-cis-dolichyl phosphate + H(+) [RHEA:29535]
Member: ditrans,polycis-polyprenyl diphosphate synthase [(2E,6E)-farnesyl diphosphate specific] (EC 2.5.1.87). Genes: AET4Gv20649800 (A0A453IR82), LOC109772847 (A0A453IRA4)
  n isopentenyl diphosphate + (2E,6E)-farnesyl diphosphate = a di-trans,poly-cis-polyprenyl diphosphate + n diphosphate [RHEA:53008]
Member: polyprenal reductase (EC 1.3.1.94). Genes: AET2Gv20886100 (A0A453CL28)
  a di-trans,poly-cis-dolichal + NADP(+) = a di-trans,poly-cis-polyprenal + NADPH + H(+) [RHEA:80727]
Other members. Genes: LOC109785418 (A0A452XFZ1), AET0Gv20134400 (A0A452XG23), LOC109785687 (A0A452XNC4), LOC109767107 (A0A452XU99), AET1Gv20312400 (A0A452Y6Q0), LOC109734053 (A0A452Y9B7), AET1Gv20342700 (A0A452Y9D1), AET1Gv20354700 (A0A452YAC7), AET1Gv20386100 (A0A452YDZ7), AET1Gv20645900 (A0A452Z688), AET1Gv20777400 (A0A452ZH66), LOC109761600 (A0A452ZT36), AET1Gv20910600 (A0A452ZTH6), AET2Gv20624100 (A0A453BT45), AET2Gv20886100 (A0A453CL27), AET2Gv20980000 (A0A453CW23), AET2Gv21311400 (A0A453DMJ3), LOC109786513 (A0A453E417), LOC109757002 (A0A453EF73), AET3Gv20446100 (A0A453ESV8), AET3Gv20453900 (A0A453ETJ7), AET3Gv20613700 (A0A453F963), LOC109758378 (A0A453FEN4), LOC109752914 (A0A453G2E1), LOC109740775 (A0A453G945), LOC109741750 (A0A453H499), AET4Gv20156100 (A0A453HDG1), AET4Gv20171300 (A0A453HEZ0), AET4Gv20220000 (A0A453HKE9), LOC109749724 (A0A453HKX2), AET4Gv20225700 (A0A453HL53), AET4Gv20345400 (A0A453HXS2), AET4Gv20458400 (A0A453I636), LOC109783813 (A0A453J1G7), LOC109753795 (A0A453JM54), AET5Gv20133000 (A0A453JNE3), AET5Gv20247400 (A0A453JZK9), LOC109752008 (A0A453K7M4), AET5Gv20334800 (A0A453K7W1), AET5Gv20526800 (A0A453KVJ8), LOC109751402 (A0A453KVK3), AET5Gv20526900 (A0A453KVL3), AET5Gv20526700 (A0A453KVL5), LOC109762065 (A0A453LAR3), AET5Gv20764700 (A0A453LH69), AET5Gv21047100 (A0A453M4U7), LOC109735963 (A0A453M4X9), AET6Gv20279400 (A0A453N8T5), LOC109735493 (A0A453NF28), AET6Gv20414400 (A0A453NLC7), LOC109759697 (A0A453NLD2), AET6Gv20507700 (A0A453NVW4), LOC109761444 (A0A453NVW8), AET6Gv20613200 (A0A453P596), AET6Gv20663100 (A0A453P9Q3), LOC109779710 (A0A453PAP9), LOC109771581 (A0A453PTK8), AET6Gv20902900 (A0A453PXQ1), AET7Gv20069000 (A0A453QDY6), AET7Gv20291300 (A0A453QR81), LOC109755790 (A0A453QWD5), AET7Gv20391700 (A0A453R019), LOC109750253 (A0A453R692), AET7Gv20482200 (A0A453R6G2), AET7Gv20607900 (A0A453RJY2), LOC109768001 (A0A453RU08), AET7Gv20712600 (A0A453RUP2), LOC109765104 (A0A453RUR1), LOC109743242 (A0A453RZQ2), AET7Gv20771000 (A0A453S068), LOC109734985 (A0A453S106), AET7Gv20786700 (A0A453S1J8), LOC109762038 (A0A453S714), AET7Gv20846500 (A0A453S7V2), AET7Gv20862500 (A0A453SA84), LOC109758869 (A0A453SMT7), AET7Gv21007600 (A0A453SNR5), LOC109771642 (A0A453SVW6), AET7Gv21122700 (A0A453SVX7), LOC109752290 (A0A453SXF4), AET7Gv21142500 (A0A453SY13)

Pathway: protein glycosylation (protein modification) in Aegilops tauschii subsp. strangulata.
